Organism: Chondromyces crocatus. Proteins placed by automatic annotation (unreviewed entries).

Member: glycine hydroxymethyltransferase (EC 2.1.2.1). Genes: glyA (CMC5_069780, A0A0K1EPH3)
  (6R)-5,10-methylene-5,6,7,8-tetrahydrofolate + glycine + H2O = (6S)-5,6,7,8-tetrahydrofolate + L-serine [RHEA:15481]
Member: formate--tetrahydrofolate ligase (EC 6.3.4.3). Genes: fhs (CMC5_039310, A0A0K1EFX9)
  (6S)-5,6,7,8-tetrahydrofolate + formate + ATP = (6R)-10-formyltetrahydrofolate + ADP + phosphate [RHEA:20221]
Member: methylenetetrahydrofolate dehydrogenase (NADP(+)) (EC 1.5.1.5); methenyltetrahydrofolate cyclohydrolase (EC 3.5.4.9). Genes: folD (CMC5_049210, A0A0K1EIS6)
  (6R)-5,10-methylene-5,6,7,8-tetrahydrofolate + NADP(+) = (6R)-5,10-methenyltetrahydrofolate + NADPH [RHEA:22812]
  (6R)-5,10-methenyltetrahydrofolate + H2O = (6R)-10-formyltetrahydrofolate + H(+) [RHEA:23700]
Other members. Genes: CMC5_001790 (A0A0K1E5C2)

Pathway: tetrahydrofolate interconversion (one-carbon metabolism) in Chondromyces crocatus.
